Organism: Caballeronia glathei. Proteins placed by automatic annotation (unreviewed entries).

Sub-pathway: 5-phospho-alpha-D-ribose 1-diphosphate from D-ribose 5-phosphate (route I)
Step 1 of 1: ribose-phosphate diphosphokinase (EC 2.7.6.1). Genes: prs (BG61_01300, A0A069PYB6)
  D-ribose 5-phosphate + ATP = 5-phospho-alpha-D-ribose 1-diphosphate + AMP + H(+) [RHEA:15609]

Sub-pathway: 5-phospho-alpha-D-ribose 1-diphosphate from D-ribose 5-phosphate (route II)
Step 3 of 3: ribose 1,5-bisphosphate phosphokinase (EC 2.7.4.23). Genes: phnN (BG61_18670, A0A069PW96)
  alpha-D-ribose 1,5-bisphosphate + ATP = 5-phospho-alpha-D-ribose 1-diphosphate + ADP [RHEA:20109]

Pathway: 5-phospho-alpha-D-ribose 1-diphosphate biosynthesis (metabolic intermediate biosynthesis) in Caballeronia glathei.
